Glycolysis in Methanoculleus sediminis

Class: Carbohydrate degradation. Proteins placed by automatic annotation (unreviewed entries).

Sub-pathway: D-glyceraldehyde 3-phosphate and glycerone phosphate from D-glucose
Step 2 of 4: glucose-6-phosphate isomerase (EC 5.3.1.9). Genes: SZ63_01445 (A0A0H1R1P3)
  alpha-D-glucose 6-phosphate = beta-D-fructose 6-phosphate [RHEA:11816]
Step 3 of 4: diphosphate--fructose-6-phosphate 1-phosphotransferase (EC 2.7.1.90). Genes: pfp (SZ63_10600, A0A0H1QY11)
  beta-D-fructose 6-phosphate + diphosphate = beta-D-fructose 1,6-bisphosphate + phosphate + H(+) [RHEA:13613]
Step 3 of 4: 6-phosphofructokinase (EC 2.7.1.11). Genes: SZ63_11405 (A0A0H1R356)
  beta-D-fructose 6-phosphate + ATP = beta-D-fructose 1,6-bisphosphate + ADP + H(+) [RHEA:16109]

Sub-pathway: D-glyceraldehyde 3-phosphate from glycerone phosphate
Step 1 of 1: triose-phosphate isomerase (EC 5.3.1.1). Genes: tpiA (SZ63_10265, A0A0H1QY39)
  D-glyceraldehyde 3-phosphate = dihydroxyacetone phosphate [RHEA:18585]

Sub-pathway: pyruvate from D-glyceraldehyde 3-phosphate
Step 1 of 5: glyceraldehyde-3-phosphate dehydrogenase (phosphorylating) (EC 1.2.1.12); glyceraldehyde-3-phosphate dehydrogenase (NAD(P)(+)) (phosphorylating) (EC 1.2.1.59). Genes: gap (SZ63_06695, A0A0H1R0F9)
  D-glyceraldehyde 3-phosphate + phosphate + NAD(+) = (2R)-3-phospho-glyceroyl phosphate + NADH + H(+) [RHEA:10300]
  D-glyceraldehyde 3-phosphate + phosphate + NADP(+) = (2R)-3-phospho-glyceroyl phosphate + NADPH + H(+) [RHEA:10296]
Step 2 of 5: phosphoglycerate kinase (EC 2.7.2.3). Genes: pgk (SZ63_11400, A0A0H1QX26), pgk (SZ63_00480, A0A0H1R1A5)
  (2R)-3-phosphoglycerate + ATP = (2R)-3-phospho-glyceroyl phosphate + ADP [RHEA:14801]
Step 3 of 5: phosphoglycerate mutase (2,3-diphosphoglycerate-dependent) (EC 5.4.2.11); phosphoglycerate mutase (2,3-diphosphoglycerate-independent) (EC 5.4.2.12). Genes: gpmA (SZ63_10030, A0A0H1QXG2), apgM (SZ63_01110, A0A0H1R1S7), SZ63_02505 (A0A0H1R3F9)
  (2R)-2-phosphoglycerate = (2R)-3-phosphoglycerate [RHEA:15901]
Step 4 of 5: phosphopyruvate hydratase (EC 4.2.1.11). Genes: eno (SZ63_03430, A0A0H1QYW7)
  (2R)-2-phosphoglycerate = phosphoenolpyruvate + H2O [RHEA:10164]
Step 5 of 5: pyruvate kinase (EC 2.7.1.40). Genes: SZ63_01670 (A0A0H1R2J1)
  pyruvate + ATP = phosphoenolpyruvate + ADP + H(+) [RHEA:18157]
